Protoporphyrin-IX biosynthesis in Cettia cetti

Class: Porphyrin-containing compound metabolism. Proteins placed by automatic annotation (unreviewed entries).

Sub-pathway: 5-aminolevulinate from glycine
Step 1 of 1: 5-aminolevulinate synthase (EC 2.3.1.37). Genes: Alas1 (CETCET_R01411, A0A7L3QY71)
  succinyl-CoA + glycine + H(+) = 5-aminolevulinate + CO2 + CoA [RHEA:12921]

Sub-pathway: coproporphyrinogen-III from 5-aminolevulinate
Step 1 of 4: porphobilinogen synthase (EC 4.2.1.24). Genes: Alad (CETCET_R07963, A0A7L3Q0G4)
  2 5-aminolevulinate = porphobilinogen + 2 H2O + H(+) [RHEA:24064]
Step 3 of 4: uroporphyrinogen-III synthase (EC 4.2.1.75). Genes: Uros (CETCET_R02020, A0A7L3QLL7)
  hydroxymethylbilane = uroporphyrinogen III + H2O [RHEA:18965]
Step 4 of 4: uroporphyrinogen decarboxylase (EC 4.1.1.37). Genes: Urod (CETCET_R13028, A0A7L3R435)
  uroporphyrinogen III + 4 H(+) = coproporphyrinogen III + 4 CO2 [RHEA:19865]
  uroporphyrinogen I + 4 H(+) = coproporphyrinogen I + 4 CO2 [RHEA:31239]

Sub-pathway: protoporphyrinogen-IX from coproporphyrinogen-III (O2 route)
Step 1 of 1: coproporphyrinogen oxidase (EC 1.3.3.3). Genes: Cpox (CETCET_R09525, A0A7L3QKT4)
  coproporphyrinogen III + O2 + 2 H(+) = protoporphyrinogen IX + 2 CO2 + 2 H2O [RHEA:18257]

Not placed at a step:
Other members. Genes: Hmbs (CETCET_R08235, A0A7L3QCK3)
